DTDP-L-rhamnose biosynthesis in Hydrogenophaga aromaticivorans

Class: Carbohydrate biosynthesis. Proteins placed by automatic annotation (unreviewed entries).

Member: dTDP-4-dehydrorhamnose 3,5-epimerase (EC 5.1.3.13). Genes: rfbC (F3K02_22485, A0A7Y8KYR3)
  dTDP-4-dehydro-6-deoxy-alpha-D-glucose = dTDP-4-dehydro-beta-L-rhamnose [RHEA:16969]
Member: dTDP-4-dehydrorhamnose reductase (EC 1.1.1.133). Genes: rfbD (F3K02_22475, A0A7Y8L0B0)
  dTDP-beta-L-rhamnose + NADP(+) = dTDP-4-dehydro-beta-L-rhamnose + NADPH + H(+) [RHEA:21796]
